Organism: Citrus clementina
Source: MapMan bin assignment (PLAZA 5.0)

Amino acid transporter (10):
- LOC18041578 (amino acid permease 3)
- LOC18041665 (amino acid permease 2)
- LOC18041108 (amino acid permease 6)
- LOC18055024 (amino acid permease 8)
- LOC18055229 (probable amino acid permease 7)
- Ciclev10028692m.g
- LOC18035676 (amino acid permease 4)
- LOC18049367 (amino acid permease 8)
- LOC18055061 (amino acid permease 8)
- LOC18055230 (probable amino acid permease 7)

Amino acid transporter (10):
LOC18034196, LOC18035533, LOC18042449, LOC18042610, LOC18044564, LOC18045672, LOC18049153, LOC18049637, LOC18053577, LOC18053579

Proline transporter (3):
- LOC18043556 (proline transporter 1)
- LOC18047579 (proline transporter 1)
- LOC18048264 (probable proline transporter 2)

Amino acid transporter (3):
- LOC18037631 (amino acid transporter AVT3B)
- LOC18034188 (amino acid transporter AVT3B)
- LOC18038491 (amino acid transporter ANT1)

Auxin transporter (4):
- LOC18034947 (auxin transporter-like protein 5)
- LOC18038157 (auxin transporter-like protein 2)
- LOC18040324 (auxin transporter-like protein 3)
- LOC18045480 (auxin transporter-like protein 2)

Gamma-aminobutyric acid transporter (2):
LOC18035651 LOC18049857

Transporter (11):
- LOC18031402 (amino acid transporter AVT1A)
- LOC18036923 (amino acid transporter AVT6E)
- LOC18038630 (amino acid transporter AVT1D)
- LOC18038820 (amino acid transporter AVT1I)
- LOC18039113 (amino acid transporter AVT1I)
- LOC18039280 (amino acid transporter AVT6A)
- LOC18040207 (amino acid transporter AVT6A)
- LOC18044036 (amino acid transporter AVT1I)
- LOC18045142 (amino acid transporter AVT6C)
- LOC18045433 (amino acid transporter AVT1C)
- LOC18055366 (amino acid transporter AVT1I)

MapMan bin: Solute transport > carrier-mediated transport > APC superfamily > AAAP family
Identifier: 24.2.3.4
Parent bin: Solute transport > carrier-mediated transport > APC superfamily
Child terms with annotated genes: Solute transport > carrier-mediated transport > APC superfamily > AAAP family > amino acid transporter (AAP) (10); Solute transport > carrier-mediated transport > APC superfamily > AAAP family > amino acid transporter (LHT) (10); Solute transport > carrier-mediated transport > APC superfamily > AAAP family > proline transporter (ProT) (3); Solute transport > carrier-mediated transport > APC superfamily > AAAP family > amino acid transporter (ANT) (3); Solute transport > carrier-mediated transport > APC superfamily > AAAP family > auxin transporter (AUX/LAX) (4); Solute transport > carrier-mediated transport > APC superfamily > AAAP family > gamma-aminobutyric acid transporter (GAT) (2); Solute transport > carrier-mediated transport > APC superfamily > AAAP family > solute transporter (AAAP) (11)
